Motor proteins - Purpureocillium lilacinum
KEGG pathway plj04814
Organism: Purpureocillium lilacinum (Eukaryotes > Fungi > Ascomycetes > Sordariomycetes)
Projected from a reference pathway through KEGG orthologs, so not all of it need apply to this organism.
Class: Cellular Processes > Cell motility

## Genes
* PLICBS_002539 (28887277): uncharacterized protein [K10415]
* PLICBS_003367 (28888159): uncharacterized protein [K10416]
* PLICBS_004487 (28891214): dynein light chain [K10418]
* PLICBS_001508 (28882464): uncharacterized protein [K10419]
* PLICBS_008488 (28889038): Dynactin, 150 kDa isoform [K04648]
* PLICBS_003261 (28888050): uncharacterized protein [K10426]
* PLICBS_001959 (28886621): uncharacterized protein [K10427]
* PLICBS_007744 (28886260): uncharacterized protein [K10428]
* PLICBS_001951 (28886612): actin-like protein [K16575]
* PLICBS_006100 (28884903): F-actin-capping protein subunit alpha [K10364]
* PLICBS_007071 (28885517): F-actin-capping protein subunit beta [K10365]
* PLICBS_009216 (28888785): uncharacterized protein [K16536]
* PLICBS_002571 (28887309): alpha-tubulin [K07374]
* PLICBS_008315 (28889225): alpha-tubulin [K07374]
* PLICBS_007641 (28886147): tubulin beta chain [K07375]
* PLICBS_010140 (28893038): tubulin beta chain [K07375]
* PLICBS_001183 (90642599): tubulin beta chain [K07375]
* PLICBS_006545 (90643124): tubulin beta chain [K07375]
* PLICBS_006550 (90643129): tubulin beta chain [K07375]
* PLICBS_010420 (28891513): gamma-tubulin [K10389]
* PLICBS_000866 (28883136): kinesin heavy chain [K10396; EC 5.6.1.3]
* PLICBS_004852 (28890816): kinesin-like protein Klp8 [K10392]
* PLICBS_004401 (28891913): kinesin motor protein cin8 [K10398]
* PLICBS_007312 (28885796): uncharacterized protein [K11498]
* PLICBS_009915 (28893118): kinesin-like protein Klp5 [K10401]
* PLICBS_010526 (28891393): uncharacterized protein [K10393]
* PLICBS_010615 (28891301): kinesin-like nuclear fusion protein [K10405; EC 5.6.1.4]
* PLICBS_004616 (28891070): class II myosin [K10356]
* PLICBS_008752 (28889830): myosin type-2 heavy chain 1 [K10357]
* PLICBS_001660 (28882303): uncharacterized protein [K10352]
* PLICBS_009397 (28890061): actin [K10355]
* PLICBS_008728 (28889859): uncharacterized protein [K17945]
